# Cell cycle organisation > germline development > gamete fusion > gamete interaction factor (EC1)

Organism: Setaria viridis
Source: MapMan bin assignment (PLAZA 5.0)

Genes assigned to this bin (3):
- LOC117835750 (uncharacterized LOC117835750)
- LOC117864907 (egg cell-secreted protein 1.4)
- Sevir.8G045600

Identifier: 13.7.2.4
Parent bin: Cell cycle organisation > germline development > gamete fusion
